L-histidine biosynthesis in Desulfofustis glycolicus DSM 9705

Class: Amino-acid biosynthesis. Proteins placed by automatic annotation (unreviewed entries).

Sub-pathway: L-histidine from 5-phospho-alpha-D-ribose 1-diphosphate
Step 1 of 9: ATP phosphoribosyltransferase (EC 2.4.2.17). Genes: hisG (SAMN02745124_00979, A0A1M5U3C1)
  1-(5-phospho-beta-D-ribosyl)-ATP + diphosphate = 5-phospho-alpha-D-ribose 1-diphosphate + ATP [RHEA:18473]
Step 3 of 9: phosphoribosyl-AMP cyclohydrolase (EC 3.5.4.19); phosphoribosyl-ATP diphosphatase (EC 3.6.1.31). Genes: hisI (SAMN02745124_00978, A0A1M5U3K0)
  1-(5-phospho-beta-D-ribosyl)-5'-AMP + H2O = 1-(5-phospho-beta-D-ribosyl)-5-[(5-phospho-beta-D-ribosylamino)methylideneamino]imidazole-4-carboxamide [RHEA:20049]
  1-(5-phospho-beta-D-ribosyl)-ATP + H2O = 1-(5-phospho-beta-D-ribosyl)-5'-AMP + diphosphate + H(+) [RHEA:22828]
Step 5 of 9: imidazole glycerol-phosphate synthase (EC 4.3.2.10); glutaminase (EC 3.5.1.2). Genes: hisH (SAMN02745124_01117, A0A1M5UBE3)
  5-[(5-phospho-1-deoxy-D-ribulos-1-ylimino)methylamino]-1-(5-phospho-beta-D-ribosyl)imidazole-4-carboxamide + L-glutamine = D-erythro-1-(imidazol-4-yl)glycerol 3-phosphate + 5-amino-1-(5-phospho-beta-D-ribosyl)imidazole-4-carboxamide + L-glutamate + H(+) [RHEA:24793]
  L-glutamine + H2O = L-glutamate + NH4(+) [RHEA:15889]
Step 6 of 9: imidazoleglycerol-phosphate dehydratase (EC 4.2.1.19). Genes: hisB (SAMN02745124_01922, A0A1M5VV44)
  D-erythro-1-(imidazol-4-yl)glycerol 3-phosphate = 3-(imidazol-4-yl)-2-oxopropyl phosphate + H2O [RHEA:11040]
Step 7 of 9: histidinol-phosphate transaminase (EC 2.6.1.9). Genes: hisC (SAMN02745124_00826, A0A1M5TNI5), hisC (SAMN02745124_02367, A0A1M5WK96)
  L-histidinol phosphate + 2-oxoglutarate = 3-(imidazol-4-yl)-2-oxopropyl phosphate + L-glutamate [RHEA:23744]
Step 8 of 9: histidinol-phosphatase (EC 3.1.3.15). Genes: SAMN02745124_02984 (A0A1M5XDF3), SAMN02745124_03427 (A0A1M5XX41)
  L-histidinol phosphate + H2O = L-histidinol + phosphate [RHEA:14465]
Step 9 of 9: histidinol dehydrogenase (EC 1.1.1.23). Genes: hisD (SAMN02745124_03002, A0A1M5XDZ9)
  L-histidinol + 2 NAD(+) + H2O = L-histidine + 2 NADH + 3 H(+) [RHEA:20641]
